XMP biosynthesis via salvage pathway in Meinhardsimonia xiamenensis

Class: Purine metabolism. Proteins placed by automatic annotation (unreviewed entries).

Sub-pathway: XMP from xanthine
Step 1 of 1: xanthine phosphoribosyltransferase (EC 2.4.2.22); hypoxanthine phosphoribosyltransferase (EC 2.4.2.8). Genes: gpt (SAMN05216257_102380, A0A1G9B2Y9)
  XMP + diphosphate = xanthine + 5-phospho-alpha-D-ribose 1-diphosphate [RHEA:10800]
  IMP + diphosphate = hypoxanthine + 5-phospho-alpha-D-ribose 1-diphosphate [RHEA:17973]
  GMP + diphosphate = guanine + 5-phospho-alpha-D-ribose 1-diphosphate [RHEA:25424]
